Organism: Maribacter cobaltidurans. Proteins placed by automatic annotation (unreviewed entries).

Sub-pathway: (S)-malate from fumarate
Step 1 of 1: fumarate hydratase (EC 4.2.1.2). Genes: fumC (CJ263_00295, A0A223V0G4)
  (S)-malate = fumarate + H2O [RHEA:12460]

Sub-pathway: isocitrate from oxaloacetate
Step 1 of 2: citrate synthase (unknown stereospecificity) (EC 2.3.3.16); citrate (Si)-synthase (EC 2.3.3.1). Genes: CJ263_03455 (A0A223V1W0)
  oxaloacetate + acetyl-CoA + H2O = citrate + CoA + H(+) [RHEA:16845]
Step 2 of 2: aconitate hydratase (EC 4.2.1.3). Genes: CJ263_01540 (A0A223V0W8)
  citrate = D-threo-isocitrate [RHEA:10336]

Sub-pathway: succinate from succinyl-CoA (ligase route)
Step 1 of 1: succinate--CoA ligase (ADP-forming) (EC 6.2.1.5); succinate--CoA ligase (GDP-forming) (EC 6.2.1.4). Genes: sucC (CJ263_02030, A0A223V2M0), sucD (CJ263_18965, A0A223VA24)
  succinate + ATP + CoA = succinyl-CoA + ADP + phosphate [RHEA:17661]
  GTP + succinate + CoA = succinyl-CoA + GDP + phosphate [RHEA:22120]

Pathway: tricarboxylic acid cycle (carbohydrate metabolism) in Maribacter cobaltidurans.
